Organism: Lactuca sativa
Source: MapMan bin assignment (PLAZA 5.0)

Genes assigned to this bin (2):
- Lsat_1_v5_gn_9_15441
- Lsat_1_v5_gn_5_176940

MapMan bin: Coenzyme metabolism > iron-sulfur cluster assembly machinery > mitochondrial ISC system > export machinery > transport protein (ATM)
Identifier: 7.11.2.3.1
Parent bin: Coenzyme metabolism > iron-sulfur cluster assembly machinery > mitochondrial ISC system > export machinery
